UMP biosynthesis via salvage pathway in Salinisphaera orenii subsp. orenii MK-B5

Class: Pyrimidine metabolism. Proteins placed by automatic annotation (unreviewed entries).

Sub-pathway: UMP from uracil
Step 1 of 1: uracil phosphoribosyltransferase (EC 2.4.2.9). Genes: upp (SAOR_03210, A0A423PV64)
  UMP + diphosphate = 5-phospho-alpha-D-ribose 1-diphosphate + uracil [RHEA:13017]
